A KEGG organism pathway
Organism: Shewanella mesophila (Prokaryotes > Bacteria > other Gammaproteobacteria > Shewanella)
Derived from the reference map by orthology, which does not show that the pathway is active here.
Only part of this genome's gene assignments is listed here.

[Reaction sequence 1]
Step 1: UDP-N-acetyl-alpha-D-glucosamine => UDP-3-O-(3-hydroxytetradecanoyl)-N-acetylglucosamine. (3R)-3-Hydroxytetradecanoyl-[acyl-carrier protein] + UDP-N-acetyl-alpha-D-glucosamine <=> Acyl-carrier protein + UDP-3-O-(3-hydroxytetradecanoyl)-N-acetylglucosamine (R04567, EC 2.3.1.129). Catalysed by UDP-N-acetylglucosamine acyltransferase: lpxA (K0I73_06240).
Step 2: UDP-3-O-(3-hydroxytetradecanoyl)-N-acetylglucosamine => UDP-3-O-(3-hydroxytetradecanoyl)-D-glucosamine. UDP-3-O-(3-hydroxytetradecanoyl)-N-acetylglucosamine + H2O <=> UDP-3-O-(3-hydroxytetradecanoyl)-D-glucosamine + Acetate (R04587, EC 3.5.1.108). Catalysed by UDP-3-O-[3-hydroxymyristoyl] N-acetylglucosamine deacetylase: lpxC (K0I73_16795).
Step 3: UDP-3-O-(3-hydroxytetradecanoyl)-D-glucosamine => UDP-2,3-bis(3-hydroxytetradecanoyl)glucosamine. UDP-3-O-(3-hydroxytetradecanoyl)-D-glucosamine + (3R)-3-Hydroxytetradecanoyl-[acyl-carrier protein] <=> UDP-2,3-bis(3-hydroxytetradecanoyl)glucosamine + Acyl-carrier protein (R04550, EC 2.3.1.191). Catalysed by UDP-3-O-[3-hydroxymyristoyl] glucosamine N-acyltransferase: lpxD (K0I73_06230).
Step 4: UDP-2,3-bis(3-hydroxytetradecanoyl)glucosamine => Lipid X. UDP-2,3-bis(3-hydroxytetradecanoyl)glucosamine + H2O <=> UMP + Lipid X (R04549, EC 3.6.1.54). Catalysed by UDP-2,3-diacylglucosamine hydrolase: K0I73_06745.
Step 5: UDP-2,3-bis(3-hydroxytetradecanoyl)glucosamine + Lipid X => Lipid A disaccharide. UDP-2,3-bis(3-hydroxytetradecanoyl)glucosamine + Lipid X <=> UDP + Lipid A disaccharide (R04606, EC 2.4.1.182). Catalysed by lipid-A-disaccharide synthase: lpxB (K0I73_06245).
Step 6: Lipid A disaccharide => 2,3,2'3'-Tetrakis(3-hydroxytetradecanoyl)-D-glucosaminyl-1,6-beta-D-glucosamine 1,4'-bisphosphate. ATP + Lipid A disaccharide <=> ADP + 2,3,2'3'-Tetrakis(3-hydroxytetradecanoyl)-D-glucosaminyl-1,6-beta-D-glucosamine 1,4'-bisphosphate (R04657, EC 2.7.1.130). Catalysed by tetraacyldisaccharide 4'-kinase: lpxK (K0I73_07690).
Step 7: 2,3,2'3'-Tetrakis(3-hydroxytetradecanoyl)-D-glucosaminyl-1,6-beta-D-glucosamine 1,4'-bisphosphate => 3-Deoxy-D-manno-octulosonyl-lipid IV(A). 2,3,2'3'-Tetrakis(3-hydroxytetradecanoyl)-D-glucosaminyl-1,6-beta-D-glucosamine 1,4'-bisphosphate + CMP-3-deoxy-D-manno-octulosonate <=> 3-Deoxy-D-manno-octulosonyl-lipid IV(A) + CMP (R04658, EC 2.4.99.12). Catalysed by 3-deoxy-D-manno-octulosonic-acid transferase: waaA (K0I73_18355).
Step 8: 3-Deoxy-D-manno-octulosonyl-lipid IV(A) => KDO2-lipid IVA. 3-Deoxy-D-manno-octulosonyl-lipid IV(A) + CMP-3-deoxy-D-manno-octulosonate <=> KDO2-lipid IVA + CMP (R05074, EC 2.4.99.13). Catalysed by 3-deoxy-D-manno-octulosonic-acid transferase: waaA.
Step 9: KDO2-lipid IVA => Lauroyl-KDO2-lipid IV(A). Dodecanoyl-[acyl-carrier protein] + KDO2-lipid IVA <=> Lauroyl-KDO2-lipid IV(A) + Acyl-carrier protein (R05146, EC 2.3.1.241). Catalysed by Kdo2-lipid IVA lauroyltransferase/acyltransferase: lpxL (K0I73_01195), lpxL (K0I73_03570).
Step 10: Lauroyl-KDO2-lipid IV(A) => KDO2-lipid A. Tetradecanoyl-[acp] + Lauroyl-KDO2-lipid IV(A) <=> KDO2-lipid A + Acyl-carrier protein (R05075, EC 2.3.1.243). Catalysed by lauroyl-Kdo2-lipid IVA myristoyltransferase: lpxM (K0I73_10555).

[Further reactions]
1-Dephospho-KDO2-lipid A => 1-PEtN-KDO2-lipid A. Phosphatidylethanolamine + 1-Dephospho-KDO2-lipid A <=> Diacylglycerol + 1-PEtN-KDO2-lipid A (R12202, EC 2.7.8.43). Catalysed by lipid A ethanolaminephosphotransferase: K0I73_09005.
3-Deoxy-D-manno-octulosonyl-lipid IV(A) => 4-O-Phospho-alpha-Kdo-(2->6)-lipid IVA. 3-Deoxy-D-manno-octulosonyl-lipid IV(A) + ATP <=> 4-O-Phospho-alpha-Kdo-(2->6)-lipid IVA + ADP (R09767, EC 2.7.1.166). Catalysed by 3-deoxy-D-manno-octulosonic acid kinase: K0I73_18350.
(9Z)-Hexadec-9-enoyl-KDO2-lipid IV(A) => Palmitoleoyl-myristoyl-KDO2-lipid A. Tetradecanoyl-[acp] + (9Z)-Hexadec-9-enoyl-KDO2-lipid IV(A) <=> Palmitoleoyl-myristoyl-KDO2-lipid A + Acyl-carrier protein (R12197, EC 2.3.1.243). Catalysed by lauroyl-Kdo2-lipid IVA myristoyltransferase: lpxM.
KDO2-lipid A => KDO2-lipid A 1-(2-aminoethyl diphosphate). Phosphatidylethanolamine + KDO2-lipid A <=> Diacylglycerol + KDO2-lipid A 1-(2-aminoethyl diphosphate) (R11555, EC 2.7.8.43). Catalysed by lipid A ethanolaminephosphotransferase: K0I73_09005.
KDO2-lipid A 1-(2-aminoethyl diphosphate) => KDO2-lipid A 1,4'-bis(2-aminoethyl diphosphate). Phosphatidylethanolamine + KDO2-lipid A 1-(2-aminoethyl diphosphate) <=> Diacylglycerol + KDO2-lipid A 1,4'-bis(2-aminoethyl diphosphate) (R11557, EC 2.7.8.43). Catalysed by lipid A ethanolaminephosphotransferase: K0I73_09005.
Octadecanoyl-[acyl-carrier protein] + H. pylori KDO2-lipid IVA <=> Stearoyl-KDO2-lipid IVA + Acyl-carrier protein (R12193, EC 2.3.1.-). Catalysed by Kdo2-lipid IVA lauroyltransferase/acyltransferase: lpxL.
3-Deoxy-D-manno-octulosonyl-lipid IV(A) + CMP-3-deoxy-D-manno-octulosonate <=> Di[3-deoxy-D-manno-octulosonyl]-lipid IV(A) + CMP (R06285, EC 2.4.99.13). Catalysed by 3-deoxy-D-manno-octulosonic-acid transferase: waaA.

Name of this pathway: Lipopolysaccharide biosynthesis - Shewanella mesophila
KEGG pathway smes00540
Class: Metabolism > Glycan biosynthesis and metabolism

[Modules complete in this genome]
KDO2-lipid A biosynthesis, Raetz pathway, LpxL-LpxM type (M00060)
